Phenylacetate degradation in Kyrpidia spormannii

Class: Aromatic compound metabolism. Proteins placed by automatic annotation (unreviewed entries).

Member: phenylacetate--CoA ligase (EC 6.2.1.30). Genes: CVV65_09925 (A0A2K8N9A8)
  2-phenylacetate + ATP + CoA = phenylacetyl-CoA + AMP + diphosphate [RHEA:20956]
